Pathway: Bacterial secretion system - Elizabethkingia miricola
KEGG pathway elb03070
Organism: Elizabethkingia miricola (Prokaryotes > Bacteria > Bacteroidota > Elizabethkingia)
Projected from a reference pathway through KEGG orthologs, so not all of it need apply to this organism.
Class: Environmental Information Processing > Membrane transport

[Genes]
* VO54_00282: Outer membrane efflux protein [K12340]
* VO54_00951: Outer membrane efflux protein [K12340]
* bepC_1 (VO54_02736): Outer membrane efflux protein BepC precursor [K12340]
* bepC_2 (VO54_02770): Outer membrane efflux protein BepC precursor [K12340]
* bepC_3 (VO54_03516): Outer membrane efflux protein BepC precursor [K12340]
* tolC_1 (VO54_03634): Outer membrane protein TolC precursor [K12340]
* tolC_2 (VO54_03948): Outer membrane protein TolC precursor [K12340]
* secD (VO54_00532): Protein translocase subunit SecD [K12257]
* secE (VO54_02228): Protein translocase subunit SecE [K03073]
* VO54_01577: preprotein translocase subunit SecG [K03075]
* secY (VO54_03002): Protein translocase subunit SecY [K03076]
* VO54_02292: preprotein translocase subunit YajC [K03210]
* yidC (VO54_02051): Membrane protein insertase YidC [K03217]
* secA (VO54_02541): Protein translocase subunit SecA [K03070; EC 7.4.2.8]
* ftsY (VO54_02157): Signal recognition particle receptor FtsY [K03110]
* ffh (VO54_03565): Signal recognition particle protein [K03106; EC 3.6.5.4]
* tatAy (VO54_03151): Sec-independent protein translocase protein TatAy [K03116]
* tatC2 (VO54_00118): Sec-independent protein translocase protein TatCy [K03118]
* VO54_00387: Phage-related baseplate assembly protein [K11904]
* VO54_01050: Phage-related baseplate assembly protein [K11904]
